One subsystem of KBase model GCF_000237865.1, a genome-scale metabolic model of Haloquadratum walsbyi C23: 14 reactions and 9 genes.
The model file names no subsystems; reactions are grouped by the subsystem or pathway that their identifiers have in BiGG, VMH, KEGG or MetaCyc, so a group may be only a fragment of its pathway.

1. D-gluconate hydro-lyase (2-dehydro-3-deoxy-D-gluconate-forming), EC 4.2.1.140, 4.2.1.39
   GLCN -> H2O + 2-keto-3-deoxygluconate  (cytosol)
   Genes: HQRW_RS07480

2. ATP:2-dehydro-3-deoxy-D-gluconate 6-phosphotransferase, EC 2.7.1.178, 2.7.1.45
   ATP + 2-keto-3-deoxygluconate <-> ADP + H+ + 2-Keto-3-deoxy-6-phosphogluconate  (cytosol)
   Genes: kdgK1 [HQRW_RS02510]

3. 2-dehydro-3-deoxy-D-gluconate-6-phosphate D-glyceraldehyde-3-phosphate-lyase, EC 4.1.2.-, 4.1.2.14
   2-Keto-3-deoxy-6-phosphogluconate <-> Pyruvate + Glyceraldehyde3-phosphate  (cytosol)
   Genes: HQRW_RS02775

4. 2-deoxy-D-ribose-5-phosphate acetaldehyde-lyase (D-glyceraldehyde-3-phosphate-forming), EC 4.1.2.4
   deoxyribose-5-phosphate <-> Acetaldehyde + Glyceraldehyde3-phosphate  (cytosol)
   Genes: deoC [HQRW_RS12385]

5. Sedoheptulose-7-phosphate:D-glyceraldehyde-3-phosphate glycolaldehyde transferase, EC 2.2.1.1
   Glyceraldehyde3-phosphate + Sedoheptulose7-phosphate -> ribose-5-phosphate + D-Xylulose5-phosphate  (cytosol)

6. D-ribose-5-phosphate aldose-ketose-isomerase, EC 5.3.1.6
   ribose-5-phosphate <-> D-Ribulose5-phosphate  (cytosol)
   Genes: rpiA [HQRW_RS13930]

7. ATP:D-ribose 5-phosphotransferase, EC 2.7.1.15
   ATP + D-Ribose <-> ADP + H+ + ribose-5-phosphate  (cytosol)
   Genes: HQRW_RS02695

8. ATP:D-ribose-5-phosphate diphosphotransferase, EC 2.7.6.1
   ATP + ribose-5-phosphate <-> AMP + H+ + PRPP  (cytosol)
   Genes: HQRW_RS13785

9. D-Ribulose-5-phosphate 3-epimerase, EC 5.1.3.1
   D-Xylulose5-phosphate -> D-Ribulose5-phosphate  (cytosol)

10. beta-D-Glucose:NAD+ 1-oxoreductase, EC 1.1.1.118, 1.1.1.47
   NAD + beta-D-Glucose <-> NADH + H+ + Gluconolactone  (cytosol)
   Genes: HQRW_RS03645

11. beta-D-Glucose:NADP+ 1-oxoreductase, EC 1.1.1.119, 1.1.1.47
   NADP + beta-D-Glucose <-> NADPH + H+ + Gluconolactone  (cytosol)
   Genes: HQRW_RS03645

12. Deoxyribokinase, EC 2.7.1.15
   ADP + H+ + deoxyribose-5-phosphate <-> ATP + Thyminose  (cytosol)
   Genes: HQRW_RS02695

13. 6-Phospho-D-gluconate:NADP+ 2-oxidoreductase (decarboxylating), EC 1.1.1.351, 1.1.1.44
   NADP + 6-Phospho-D-gluconate -> NADPH + CO2 + D-Ribulose5-phosphate  (cytosol)
   Genes: HQRW_RS00440

14. sedoheptulose-7-phosphate:D-glyceraldehyde-3-phosphate glyceronetransferase, EC 2.2.1.2
   D-fructose-6-phosphate + D-Erythrose4-phosphate -> Glyceraldehyde3-phosphate + Sedoheptulose7-phosphate  (cytosol)

Subsystem: Pentose phosphate pathway